MapMan bin: Protein homeostasis > ubiquitin-proteasome system > ubiquitin-fold protein deconjugation > ubiquitin deconjugation > UBP deubiquitinase activities > deubiquitinase (UBP26)
Species: Capsicum annuum
Database: MapMan bin assignment (PLAZA 5.0)
Identifier: 19.2.3.1.1.11
Parent bin: Protein homeostasis > ubiquitin-proteasome system > ubiquitin-fold protein deconjugation > ubiquitin deconjugation > UBP deubiquitinase activities

Genes assigned to this bin (1):
- CAN.G30.25
